Homologous recombination - Leptotrichia rugosa
KEGG pathway lrug03440
Organism: Leptotrichia rugosa (Prokaryotes > Bacteria > Fusobacteriota > Leptotrichia)
The steps and any description are KEGG's general ones. This genome's genes are matched to them by orthology.
Only part of this genome's gene assignments is listed here.
Class: Genetic Information Processing > Replication and repair

Homologous recombination (HR) is essential for the accurate repair of DNA double-strand breaks (DSBs), potentially lethal lesions. HR takes place in the late S-G2 phase of the cell cycle and involves the generation of a single-stranded region of DNA, followed by strand invasion, formation of a Holliday junction, DNA synthesis using the intact strand as a template, branch migration and resolution. It is investigated that RecA/Rad51 family proteins play a central role. The breast cancer susceptibility protein Brca2 and the RecQ helicase BLM (Bloom syndrome mutated) are tumor suppressors that maintain genome integrity, at least in part, through HR.

Genes:
  pnp (AB8B22_06030): polyribonucleotide nucleotidyltransferase [K00962; EC 2.7.7.8]
  ruvC (AB8B22_04515): crossover junction endodeoxyribonuclease RuvC [K01159; EC 3.1.21.10]
  dnaB (AB8B22_02730): replicative DNA helicase [K02314; EC 5.6.2.3]
  dnaG (AB8B22_03155): DNA primase [K02316; EC 2.7.7.101]
  dnaE (AB8B22_03190): DNA polymerase III subunit alpha [K02337; EC 2.7.7.7]
  dnaN (AB8B22_05685): DNA polymerase III subunit beta [K02338; EC 2.7.7.7]
  dnaX (AB8B22_02720): DNA polymerase III subunit gamma/tau [K02343; EC 2.7.7.7]
  ruvB (AB8B22_09830): holliday junction DNA helicase RuvB [K03551; EC 5.6.2.4]
  recA (AB8B22_07455): recombination protein RecA [K03553]
  AB8B22_07460: regulatory protein RecX [K03565]
  recO (AB8B22_06150): DNA repair protein RecO (recombination protein O) [K03584]
  recN (AB8B22_06980): DNA repair protein RecN (Recombination protein N) [K03631]
  priA (AB8B22_07195): primosomal protein N' (replication factor Y) (superfamily II helicase) [K04066; EC 5.6.2.4]
  recJ (AB8B22_00815): single-stranded-DNA-specific exonuclease [K07462; EC 3.1.-.-]
  recJ (AB8B22_04850): single-stranded-DNA-specific exonuclease [K07462; EC 3.1.-.-]
